One subsystem of EMBL GEMs Pontibaca methylaminivorans DSM 21219, a genome-scale metabolic model of Pontibaca methylaminivorans DSM 21219: 6 reactions and 6 genes.
The model file names no subsystems; reactions are grouped by the subsystem or pathway that their identifiers have in BiGG, VMH, KEGG or MetaCyc, so a group may be only a fragment of its pathway.

1. Acetate kinase, EC 2.7.2.15
   Acetate + ATP <-> Acetyl phosphate + ADP  (cytosol)
   Genes: WP_076646785.1

2. Phosphotransacetylase, EC 2.3.1.8
   Acetyl-CoA + Phosphate <-> Acetyl phosphate + Coenzyme A  (cytosol)
   Genes: WP_076646787.1

3. Acetyl-CoA synthetase, EC 6.2.1.1
   Acetate + ATP + Coenzyme A -> Acetyl-CoA + AMP + Diphosphate  (cytosol)
   Genes: WP_076646619.1

4. D-Lactaldehyde NAD+ oxidoreductase (glutathione-formylating)
   Reduced glutathione + D-Lactaldehyde + Nicotinamide adenine dinucleotide <-> H+ + (R)-S-Lactoylglutathione + Nicotinamide adenine dinucleotide - reduced  (cytosol)
   Genes: WP_076650348.1

5. Alcohol dehydrogenase  reverse rxn  acetaldehyde   ethanol, EC 1.1.1.71
   Acetaldehyde + H+ + Nicotinamide adenine dinucleotide - reduced -> Ethanol + Nicotinamide adenine dinucleotide  (cytosol)
   Genes: WP_076646555.1 or WP_076648894.1

6. Alcohol dehydrogenase (ethanol), EC 1.1.1.71
   Ethanol + Nicotinamide adenine dinucleotide <-> Acetaldehyde + H+ + Nicotinamide adenine dinucleotide - reduced  (cytosol)
   Genes: WP_076646555.1 or WP_076648894.1 or WP_076650348.1

Genes: WP_076646785.1, WP_076646619.1, WP_076646555.1, WP_076648894.1, WP_076650348.1, WP_076646787.1

Subsystem: Pyruvate metabolism